One subsystem of Gut microbiome atlas model msp_0476, a genome-scale metabolic model of Muribaculaceae bacterium sp5 (metagenomic species pangenome msp_0476): 3 reactions.
The model file names no subsystems; reactions are grouped by the subsystem or pathway that their identifiers have in BiGG, VMH, KEGG or MetaCyc, so a group may be only a fragment of its pathway.

- 2 NADPH + 2 H+ + Trinitrotoluene → H2O + 2 NADP + 4-Hydroxylamino-2,6-dinitrotoluene in the cytosol. rxn07804 (EC 1.-.-.-), no gene assigned.
- 2 NADH + 2 H+ + Trinitrotoluene → H2O + 2 NAD + 4-Hydroxylamino-2,6-dinitrotoluene in the cytosol. rxn07807 (EC 1.-.-.-), no gene assigned.
- 2 NADH + 2 H+ + Trinitrotoluene ⇌ H2O + 2 NAD + 2-Hydroxylamino-4,6-dinitrotoluene in the cytosol. rxn07832 (EC 1.-.-.-), no gene assigned.

Subsystem: Nitrotoluene degradation